Regulon: ORGLA03G0387300 targets (part 14 of 14)
Species: Oryza glaberrima
Database: PlantRegMap

Genes with the motif in their promoter, continued:
EPlOGLG00000035048, EPlOGLG00000027045, ORGLA08G0119800, ORGLA02G0309600, ORGLA02G0154700, EPlOGLG00000009339, ORGLA05G0083300, EPlOGLG00000010979, ORGLA02G0076400, ORGLA05G0165100, EPlOGLG00000018838, ORGLA02G0166700, ORGLA05G0127500, ORGLA03G0401400, ORGLA01G0107400, ORGLA09G0124800, ORGLA02G0022700, ORGLA03G0007400, ORGLA07G0245000, EPlOGLG00000020081, ORGLA01G0124300, ORGLA09G0075500, EPlOGLG00000040809, ORGLA06G0082900, EPlOGLG00000029409,
ORGLA01G0360300, ORGLA11G0162300, ORGLA06G0217800, ORGLA04G0151100, ORGLA11G0220900, EPlOGLG00000010200, ORGLA11G0159700, EPlOGLG00000034342, ORGLA02G0051200, ORGLA03G0318500, ORGLA12G0072500, EPlOGLG00000003163, EPlOGLG00000017483, ORGLA06G0278000, ORGLA03G0171100, ORGLA06G0055500, ORGLA04G0260000, ORGLA01G0252200, ORGLA03G0131100, EPlOGLG00000040383, ORGLA01G0390200, ORGLA01G0089600, ORGLA03G0313600, ORGLA04G0263100, EPlOGLG00000031408,
EPlOGLG00000008705, ORGLA02G0093000, EPlOGLG00000032987, ORGLA04G0095700, ORGLA07G0261000, ORGLA08G0030300, ORGLA10G0096200, ORGLA11G0187000, ORGLA08G0026400, ORGLA04G0207100, ORGLA04G0132400, ORGLA04G0113100, ORGLA02G0034300, ORGLA02G0213900, ORGLA01G0160900, ORGLA04G0062300, EPlOGLG00000029591, ORGLA04G0048000, EPlOGLG00000028013, ORGLA02G0315500, ORGLA01G0210400, EPlOGLG00000031709, ORGLA03G0337100, ORGLA09G0095200, EPlOGLG00000025274,
ORGLA03G0128100, ORGLA01G0232200, ORGLA03G0390500, ORGLA07G0009700, ORGLA03G0005900, ORGLA03G0275700, ORGLA02G0264300, ORGLA02G0283000, EPlOGLG00000013133, ORGLA07G0196100, ORGLA06G0082700, ORGLA04G0067900, EPlOGLG00000031703, ORGLA12G0151900, ORGLA04G0172100, ORGLA02G0344100, ORGLA07G0013300, EPlOGLG00000012395, ORGLA03G0201500, ORGLA05G0143600, ORGLA01G0150000, ORGLA06G0023600, ORGLA05G0090100, ORGLA04G0163200, ORGLA10G0087000,
EPlOGLG00000033464, ORGLA01G0084000, ORGLA01G0041500, ORGLA01G0407000, ORGLA04G0093000, ORGLA06G0137100, ORGLA05G0203500, ORGLA05G0073700, EPlOGLG00000018527, ORGLA04G0180900, ORGLA02G0187400, ORGLA08G0157900, ORGLA05G0199300, ORGLA01G0178400, ORGLA05G0009300, ORGLA03G0388100, ORGLA04G0228100, ORGLA08G0034700, EPlOGLG00000039313, EPlOGLG00000007853, ORGLA05G0115400, ORGLA09G0021900, ORGLA01G0381700, ORGLA07G0065800, EPlOGLG00000033654,
EPlOGLG00000032228, ORGLA01G0388200, EPlOGLG00000035808, EPlOGLG00000024514, ORGLA07G0221100, ORGLA01G0171500, ORGLA10G0161700, ORGLA03G0157100, EPlOGLG00000040335, ORGLA11G0203400, ORGLA12G0149800, ORGLA05G0095300, ORGLA06G0219800, EPlOGLG00000026115, EPlOGLG00000034485, ORGLA05G0008500, ORGLA01G0184500, ORGLA09G0159500, EPlOGLG00000026941, ORGLA05G0167700, ORGLA09G0136000, EPlOGLG00000038655, ORGLA07G0189900, ORGLA03G0206900, ORGLA08G0224500,
ORGLA12G0016200, ORGLA11G0035500, ORGLA04G0190400, ORGLA01G0231400, ORGLA01G0146300, ORGLA05G0125800, EPlOGLG00000011651, ORGLA01G0171700, ORGLA07G0057900, EPlOGLG00000032548, EPlOGLG00000002116, ORGLA03G0217300, ORGLA02G0325700, ORGLA05G0015700, ORGLA01G0268100, ORGLA10G0092700, ORGLA03G0231200, EPlOGLG00000004143, ORGLA11G0142300, ORGLA05G0079600, ORGLA11G0150400, ORGLA03G0268300, ORGLA11G0033300, ORGLA08G0235200, ORGLA03G0163200,
EPlOGLG00000031686, ORGLA02G0125800, ORGLA05G0204300, EPlOGLG00000033835, ORGLA12G0116700, EPlOGLG00000024358, ORGLA01G0386300, EPlOGLG00000021366, ORGLA06G0109300, ORGLA01G0059500, ORGLA08G0075700, ORGLA01G0053200, ORGLA02G0237100, ORGLA12G0068400, ORGLA01G0226500, ORGLA07G0184500, EPlOGLG00000019666, EPlOGLG00000005531, ORGLA07G0110600, ORGLA01G0058500, EPlOGLG00000023604, ORGLA01G0168800, ORGLA02G0004700, ORGLA06G0256500, ORGLA06G0078000,
ORGLA06G0007000, ORGLA06G0122500, EPlOGLG00000030614, ORGLA02G0296700, ORGLA01G0169500, ORGLA10G0144200, EPlOGLG00000033719, ORGLA03G0126200, EPlOGLG00000033707, ORGLA03G0339600, ORGLA05G0053900, ORGLA03G0061900, ORGLA09G0168500, ORGLA03G0343700, ORGLA05G0124700, ORGLA05G0199900, ORGLA04G0030500, ORGLA01G0047600, ORGLA07G0249600, EPlOGLG00000009674, ORGLA08G0170900, ORGLA03G0111600, EPlOGLG00000005890, ORGLA04G0040700, ORGLA03G0097700,
ORGLA07G0188500, ORGLA04G0229800, ORGLA12G0163600, ORGLA01G0371400, ORGLA11G0161400, ORGLA03G0095300, ORGLA06G0185200, EPlOGLG00000025486, ORGLA03G0411800, ORGLA02G0028600, ORGLA10G0136100, ORGLA07G0073500, ORGLA02G0127200, ORGLA04G0072000, EPlOGLG00000033776, ORGLA12G0012400, EPlOGLG00000023131, ORGLA03G0089600, ORGLA08G0033200, ORGLA10G0065500, EPlOGLG00000001400, ORGLA11G0187900, ORGLA12G0127800, ORGLA11G0020200, ORGLA07G0036000,
EPlOGLG00000004901, ORGLA07G0055700, ORGLA11G0033500, EPlOGLG00000014378, ORGLA02G0300300, ORGLA07G0031600, ORGLA10G0123400, ORGLA02G0133200, ORGLA03G0108700, ORGLA07G0165300, ORGLA02G0136200, ORGLA08G0021300, ORGLA03G0200100, ORGLA01G0166100, ORGLA06G0291300, ORGLA12G0197600, ORGLA02G0036100, ORGLA03G0205300, ORGLA01G0119500, ORGLA08G0188100, ORGLA05G0035400, ORGLA08G0021400, ORGLA10G0118400, EPlOGLG00000005676, ORGLA08G0186000,
ORGLA12G0150700, ORGLA04G0057300, ORGLA01G0112700, ORGLA07G0186100, ORGLA01G0260800, ORGLA02G0005000, EPlOGLG00000034076, ORGLA12G0069100, EPlOGLG00000026082, ORGLA04G0065500, ORGLA06G0051000, ORGLA06G0024800, ORGLA02G0022400, ORGLA09G0104700, EPlOGLG00000020459, EPlOGLG00000000899, ORGLA11G0110700, EPlOGLG00000034047, ORGLA05G0164000, ORGLA10G0024100, ORGLA08G0193400, EPlOGLG00000034561, ORGLA12G0137500, ORGLA04G0259100, ORGLA02G0244300,
ORGLA04G0122400, ORGLA12G0144500, ORGLA02G0278400, ORGLA01G0058000, ORGLA08G0060800, ORGLA04G0273300, EPlOGLG00000034022, ORGLA12G0114900, EPlOGLG00000005718, ORGLA10G0062800, ORGLA05G0118300, ORGLA08G0000200, ORGLA09G0180600, ORGLA08G0229600, EPlOGLG00000025196, ORGLA02G0053700, EPlOGLG00000025379, ORGLA05G0052600, ORGLA04G0121900, ORGLA12G0009500, ORGLA12G0164700, ORGLA10G0068900, ORGLA01G0160700, ORGLA05G0211200, EPlOGLG00000017262,
ORGLA07G0066800, ORGLA05G0001500, ORGLA01G0350100, EPlOGLG00000019173, ORGLA09G0003500, ORGLA02G0144800, EPlOGLG00000001800, ORGLA03G0003900, ORGLA01G0380900, ORGLA06G0049900, ORGLA11G0171000, ORGLA02G0123700, ORGLA03G0121500, ORGLA11G0029100, ORGLA12G0104100, ORGLA03G0299700, ORGLA01G0165700, EPlOGLG00000021206, ORGLA05G0106300, ORGLA02G0057900, EPlOGLG00000029286, EPlOGLG00000022609, ORGLA09G0138000, ORGLA08G0151500, ORGLA09G0096600,
ORGLA11G0088800, EPlOGLG00000031673, ORGLA07G0243800, ORGLA02G0162700, ORGLA05G0124900, ORGLA07G0220100, ORGLA04G0199900, ORGLA02G0347900, ORGLA09G0118600, EPlOGLG00000041180, ORGLA06G0197500, ORGLA09G0096000, ORGLA11G0180200, EPlOGLG00000013741, ORGLA12G0148300, ORGLA06G0185900, ORGLA10G0029300, ORGLA01G0269900, ORGLA02G0054600, ORGLA08G0193500, ORGLA01G0265800, ORGLA01G0396400, ORGLA07G0042900, ORGLA07G0001500, ORGLA06G0089300,
EPlOGLG00000030087, EPlOGLG00000020119, EPlOGLG00000020165, ORGLA02G0013400, ORGLA01G0156300, ORGLA06G0194800, ORGLA06G0254400, ORGLA03G0368100, ORGLA01G0059900, ORGLA04G0254200, ORGLA09G0060700, ORGLA09G0142300, EPlOGLG00000016388, ORGLA03G0104800, ORGLA11G0055300, ORGLA05G0106700, ORGLA06G0146900, ORGLA05G0108800, ORGLA01G0317600, EPlOGLG00000024607, EPlOGLG00000038929, ORGLA12G0054800, ORGLA01G0397700, ORGLA12G0016900, ORGLA12G0196700,
ORGLA08G0009600, ORGLA01G0110200, EPlOGLG00000037217, ORGLA04G0194700, ORGLA12G0013000, EPlOGLG00000029673, ORGLA04G0186800, ORGLA01G0071600, ORGLA08G0044900, ORGLA02G0324100, ORGLA05G0148100, ORGLA08G0140500, ORGLA06G0026300, ORGLA04G0126100, ORGLA04G0150100, ORGLA02G0199200, ORGLA03G0175600, ORGLA03G0328200, ORGLA12G0050500, ORGLA06G0200500, ORGLA02G0351600, ORGLA01G0094700, ORGLA09G0129300, ORGLA09G0090800, ORGLA08G0124900,
ORGLA02G0319800, ORGLA11G0152300, EPlOGLG00000039261, ORGLA07G0073800, ORGLA05G0055500, ORGLA08G0234800, ORGLA01G0234500, ORGLA03G0098200, EPlOGLG00000011508, EPlOGLG00000014745, EPlOGLG00000040014, ORGLA03G0287900, ORGLA07G0254800, ORGLA09G0071300, ORGLA07G0040500, ORGLA07G0118800, ORGLA06G0168800, ORGLA08G0090500, EPlOGLG00000004156, ORGLA10G0132600, ORGLA05G0126300, ORGLA02G0194200, ORGLA11G0108500, EPlOGLG00000012026, ORGLA06G0090000,
EPlOGLG00000034191, ORGLA07G0072200, ORGLA05G0019500, ORGLA03G0122900, ORGLA08G0065900, EPlOGLG00000009435, EPlOGLG00000000975, EPlOGLG00000016323, ORGLA08G0116600, ORGLA11G0076400, ORGLA01G0161000, ORGLA10G0095900, ORGLA03G0238400, ORGLA03G0082800, ORGLA11G0211500, ORGLA11G0032000, EPlOGLG00000040576, ORGLA06G0126100, ORGLA05G0031000, EPlOGLG00000001660, EPlOGLG00000033479, ORGLA09G0149200, ORGLA12G0094100, ORGLA01G0340600, EPlOGLG00000033527,
EPlOGLG00000032249, ORGLA05G0115900, ORGLA06G0087800, ORGLA08G0235000, ORGLA06G0122100, ORGLA03G0047800, EPlOGLG00000013450, ORGLA03G0030400, ORGLA02G0172400, ORGLA02G0290900, EPlOGLG00000019791, ORGLA01G0271700, EPlOGLG00000024200, EPlOGLG00000039522, ORGLA10G0031600, EPlOGLG00000023603, ORGLA02G0021300, ORGLA12G0161000, ORGLA02G0017300, ORGLA06G0159500, ORGLA02G0143300, ORGLA08G0130500, ORGLA05G0164500, ORGLA06G0265400, ORGLA04G0099400,
ORGLA02G0136600, EPlOGLG00000033987, ORGLA06G0024600, ORGLA03G0321300, ORGLA01G0170700, EPlOGLG00000030444, ORGLA02G0259100, ORGLA05G0035500, ORGLA01G0290200, ORGLA03G0241000, ORGLA01G0209000, EPlOGLG00000034915, ORGLA05G0067200, ORGLA05G0184400, ORGLA04G0021200, ORGLA07G0093600, ORGLA05G0147000, ORGLA02G0011200, ORGLA12G0053400, ORGLA04G0250700, ORGLA09G0102000, ORGLA12G0044500, ORGLA01G0316200, EPlOGLG00000017594, ORGLA02G0054300,
ORGLA08G0102400, ORGLA04G0247800, EPlOGLG00000006310, ORGLA12G0028900, EPlOGLG00000022941, ORGLA07G0173100, EPlOGLG00000039327, ORGLA02G0027300, EPlOGLG00000020469, ORGLA01G0358400, EPlOGLG00000003764, ORGLA08G0179100, ORGLA02G0168900, EPlOGLG00000001960, ORGLA05G0190200, ORGLA01G0115700, ORGLA02G0076300, ORGLA09G0183400, EPlOGLG00000022402, ORGLA03G0203900, ORGLA09G0061400, ORGLA04G0166000, ORGLA10G0107200, ORGLA05G0025600, EPlOGLG00000037825,
ORGLA07G0230300, ORGLA01G0064000, ORGLA02G0258700, ORGLA05G0112800, ORGLA03G0243800, EPlOGLG00000022249, ORGLA03G0167000, ORGLA05G0122800, ORGLA02G0223500, ORGLA07G0177500, ORGLA07G0095200, ORGLA10G0016700, ORGLA02G0176200, ORGLA01G0177600, ORGLA07G0188100, ORGLA11G0035100, ORGLA03G0402400, EPlOGLG00000032258, EPlOGLG00000035887, ORGLA01G0253100, ORGLA08G0234000, ORGLA08G0236200, ORGLA07G0246500, ORGLA12G0166400, ORGLA08G0199000,
ORGLA03G0374100, EPlOGLG00000018856, ORGLA06G0137900, ORGLA08G0038100, ORGLA02G0256900, ORGLA03G0307400, EPlOGLG00000022016, EPlOGLG00000008190, ORGLA05G0165400, ORGLA09G0160200, EPlOGLG00000013861, ORGLA06G0216500, ORGLA01G0102400, ORGLA03G0280300, ORGLA06G0023400, EPlOGLG00000020125, EPlOGLG00000008392, ORGLA03G0258400, EPlOGLG00000016645, EPlOGLG00000015686, EPlOGLG00000033529, ORGLA09G0155700, ORGLA08G0151900, ORGLA11G0188500, ORGLA01G0099800,
ORGLA02G0255300, EPlOGLG00000033579, EPlOGLG00000015139, ORGLA01G0249000, EPlOGLG00000007463, ORGLA10G0064800, ORGLA01G0097000, ORGLA03G0302000, EPlOGLG00000036708, ORGLA06G0183900, ORGLA04G0095900, ORGLA04G0242200, ORGLA06G0184300, EPlOGLG00000027074, ORGLA01G0120600, ORGLA05G0012800, EPlOGLG00000035795, ORGLA04G0101000, ORGLA12G0097100, ORGLA02G0343400, ORGLA03G0240000, EPlOGLG00000000162, ORGLA10G0084100, ORGLA04G0006200, EPlOGLG00000023812,
EPlOGLG00000025143, ORGLA01G0030500, ORGLA09G0105700, ORGLA04G0038000, ORGLA07G0168900, ORGLA02G0305200, ORGLA06G0015200, ORGLA02G0332200, EPlOGLG00000018795, ORGLA02G0026000, ORGLA01G0284900, ORGLA04G0057600, ORGLA05G0088400, ORGLA02G0172800, EPlOGLG00000000822, ORGLA10G0100900, ORGLA12G0045000, ORGLA03G0345100, ORGLA01G0008400, ORGLA07G0215100, ORGLA09G0163100, ORGLA01G0101900, ORGLA02G0325400, EPlOGLG00000040354, ORGLA02G0084800,
EPlOGLG00000031186, ORGLA08G0177000, ORGLA01G0331900, ORGLA03G0021900, ORGLA08G0018500, EPlOGLG00000021133, ORGLA08G0019400, EPlOGLG00000000778, ORGLA03G0100000, EPlOGLG00000039665, EPlOGLG00000010492, ORGLA04G0124700, ORGLA07G0183300, ORGLA04G0034400, ORGLA03G0272300, ORGLA03G0410400, ORGLA06G0204800, EPlOGLG00000038651, ORGLA04G0158900, ORGLA05G0144500, ORGLA07G0112300, ORGLA04G0110300, ORGLA06G0083500, EPlOGLG00000027755, ORGLA03G0060000,
ORGLA07G0074600, ORGLA05G0044500, ORGLA11G0209600, EPlOGLG00000025946, ORGLA11G0008400, ORGLA11G0190200, ORGLA09G0067400, ORGLA12G0039600, EPlOGLG00000001788, EPlOGLG00000016902, ORGLA07G0063500, ORGLA05G0057900, ORGLA12G0072200, ORGLA05G0100400, ORGLA04G0049400, ORGLA02G0318400, ORGLA01G0361000, EPlOGLG00000006981, ORGLA08G0066400, EPlOGLG00000019056, ORGLA01G0192300, ORGLA09G0004600, ORGLA03G0196900, ORGLA06G0055100, ORGLA02G0319300,
ORGLA03G0385600, ORGLA04G0128500, EPlOGLG00000032361, ORGLA07G0003400, EPlOGLG00000028650, EPlOGLG00000039592, ORGLA03G0104700, ORGLA02G0201300, ORGLA02G0294400, ORGLA08G0037700, ORGLA02G0173400, EPlOGLG00000004461, ORGLA12G0064400, EPlOGLG00000035873, ORGLA09G0004000, ORGLA01G0006500, EPlOGLG00000027800, ORGLA03G0339800, ORGLA04G0068800, ORGLA05G0033000, EPlOGLG00000019254, ORGLA05G0204600, EPlOGLG00000033137, ORGLA05G0165900, ORGLA01G0297800,
EPlOGLG00000008338, ORGLA08G0219400, ORGLA10G0141800, ORGLA09G0094800, ORGLA03G0188200, ORGLA11G0072000, ORGLA01G0026900, EPlOGLG00000012741, ORGLA06G0288300, ORGLA09G0156000, ORGLA02G0115800, ORGLA02G0060200, ORGLA01G0263900, ORGLA10G0021500, ORGLA05G0058900, ORGLA03G0254300, ORGLA03G0013200, ORGLA04G0137900, ORGLA07G0266800, ORGLA04G0050000, ORGLA05G0161700, ORGLA11G0218700, ORGLA02G0353700, ORGLA11G0151500, ORGLA11G0046600,
ORGLA04G0252900, ORGLA03G0309600, ORGLA01G0124400, ORGLA06G0139600, EPlOGLG00000002340, ORGLA01G0409300, EPlOGLG00000009091, ORGLA04G0144800, ORGLA11G0134600, ORGLA04G0055800, EPlOGLG00000026935, EPlOGLG00000027634, ORGLA08G0190600, ORGLA02G0212900, ORGLA02G0084400, ORGLA09G0119800, ORGLA04G0085300, ORGLA02G0269800, ORGLA11G0019200, ORGLA06G0078700, ORGLA08G0032900, EPlOGLG00000011878, ORGLA05G0209800, ORGLA03G0382800, EPlOGLG00000015768,
EPlOGLG00000023925, ORGLA06G0124400, EPlOGLG00000012935, EPlOGLG00000017962, ORGLA03G0045200, ORGLA02G0119800, ORGLA09G0107200, EPlOGLG00000033737, EPlOGLG00000035970, ORGLA04G0177500, ORGLA06G0219000, ORGLA04G0126300, ORGLA02G0154500, ORGLA04G0071800, ORGLA12G0022400, ORGLA03G0046900, ORGLA01G0357900, ORGLA03G0284700, ORGLA06G0219500, ORGLA12G0069000, ORGLA08G0064000, ORGLA03G0138700, ORGLA05G0141800, ORGLA11G0142400, ORGLA02G0250900,
EPlOGLG00000011619, EPlOGLG00000026739, ORGLA07G0213000, ORGLA02G0202400, ORGLA08G0075100, EPlOGLG00000039912, EPlOGLG00000029623, ORGLA12G0035500, EPlOGLG00000038747, ORGLA08G0081600, ORGLA04G0253500, ORGLA03G0120100, ORGLA07G0125200, ORGLA09G0067100, ORGLA09G0083700, ORGLA10G0107900, ORGLA03G0041500, ORGLA12G0010300, EPlOGLG00000020291, ORGLA01G0220500, ORGLA03G0195000, EPlOGLG00000033755, ORGLA08G0006800, ORGLA01G0107000, ORGLA02G0143200,
ORGLA11G0005600, ORGLA09G0037500, ORGLA04G0243900, ORGLA06G0035900, ORGLA02G0060100, ORGLA09G0055900, ORGLA01G0045800, ORGLA08G0133700, ORGLA03G0039400, EPlOGLG00000024921, ORGLA10G0118900, ORGLA01G0332300, ORGLA07G0080700, ORGLA04G0129900, ORGLA05G0112700, ORGLA05G0187900, EPlOGLG00000034412, ORGLA09G0128500, ORGLA04G0198400, ORGLA07G0154600, ORGLA12G0004200, ORGLA05G0195000, ORGLA06G0226200, EPlOGLG00000025994, ORGLA01G0337300,
EPlOGLG00000001910, EPlOGLG00000001197, ORGLA04G0099100, ORGLA02G0104100, ORGLA05G0212900, EPlOGLG00000020208, ORGLA09G0090100, ORGLA03G0119400, ORGLA05G0093500, ORGLA09G0115800, ORGLA04G0071500, ORGLA07G0124100, ORGLA01G0156500, ORGLA08G0025400, EPlOGLG00000031766, ORGLA09G0117300, EPlOGLG00000034168, ORGLA11G0170300, EPlOGLG00000031396, ORGLA02G0185000, ORGLA09G0150000, ORGLA06G0035200, EPlOGLG00000037393, ORGLA12G0197800, EPlOGLG00000030729,
ORGLA12G0181000, ORGLA03G0337500, ORGLA03G0108100, ORGLA02G0181400, EPlOGLG00000033642, ORGLA08G0072600, ORGLA01G0030800, ORGLA03G0134200, ORGLA01G0043600, ORGLA10G0018800, EPlOGLG00000002103, ORGLA01G0346300, EPlOGLG00000027911, ORGLA08G0218900, EPlOGLG00000020996, ORGLA11G0011800, ORGLA12G0129700, ORGLA12G0096900, EPlOGLG00000010509, ORGLA04G0264200, EPlOGLG00000034126, ORGLA07G0260000, ORGLA11G0105500, ORGLA02G0148700, ORGLA06G0281600,
EPlOGLG00000024348, EPlOGLG00000007410, EPlOGLG00000012843, ORGLA12G0046400, EPlOGLG00000034003, ORGLA01G0139200, EPlOGLG00000019398, ORGLA03G0011700, EPlOGLG00000040227, ORGLA05G0096900, ORGLA01G0285800, ORGLA05G0036100, ORGLA12G0139500, EPlOGLG00000013733, ORGLA06G0051900, EPlOGLG00000033925, ORGLA12G0095400, ORGLA06G0200300, ORGLA03G0302900, ORGLA07G0188600, ORGLA03G0334100, EPlOGLG00000028002, ORGLA11G0062100, EPlOGLG00000001669, ORGLA08G0227600,
ORGLA07G0008600, ORGLA08G0018600, ORGLA12G0101800, ORGLA12G0133800, ORGLA07G0129200, ORGLA02G0317600, EPlOGLG00000025374, ORGLA01G0263400, ORGLA11G0019900, ORGLA07G0171800, ORGLA04G0159500, ORGLA10G0087500, ORGLA09G0165400, ORGLA02G0007900, ORGLA07G0203000, ORGLA04G0076900, ORGLA12G0162600, EPlOGLG00000033830, ORGLA02G0179700, ORGLA05G0087800, ORGLA08G0059800, ORGLA12G0009200, ORGLA03G0260800, EPlOGLG00000005464, ORGLA02G0171100,
ORGLA10G0095700, ORGLA05G0127200, ORGLA02G0143500, ORGLA12G0014600, EPlOGLG00000028803, EPlOGLG00000033588, EPlOGLG00000015582, EPlOGLG00000010078, EPlOGLG00000020137, EPlOGLG00000032658, ORGLA05G0112600, ORGLA03G0131300, EPlOGLG00000027150, ORGLA01G0015300, EPlOGLG00000027025, ORGLA04G0171400, ORGLA03G0199500, ORGLA06G0089800, EPlOGLG00000014363, EPlOGLG00000003088, ORGLA01G0300000, ORGLA01G0213000, EPlOGLG00000032243, EPlOGLG00000019214, ORGLA06G0152700,
ORGLA11G0021200, ORGLA09G0071200, EPlOGLG00000035838, EPlOGLG00000001839, ORGLA08G0063900, ORGLA04G0117600, ORGLA04G0169900, EPlOGLG00000032121, EPlOGLG00000004966, ORGLA06G0018000, ORGLA08G0229100, EPlOGLG00000039413, ORGLA06G0145100, ORGLA01G0356300, ORGLA12G0138200, EPlOGLG00000033908, ORGLA05G0143700, EPlOGLG00000023104, ORGLA07G0006000, ORGLA06G0191000, ORGLA05G0198900, EPlOGLG00000013923, EPlOGLG00000001635, ORGLA07G0099300, ORGLA12G0148800,
EPlOGLG00000040254, ORGLA09G0086700, ORGLA01G0232700, ORGLA06G0036700, ORGLA04G0208700, ORGLA06G0064600, ORGLA12G0046600, EPlOGLG00000001702, EPlOGLG00000036146, ORGLA01G0335400, EPlOGLG00000011251, EPlOGLG00000040255, ORGLA10G0092600, EPlOGLG00000009119, EPlOGLG00000031849, EPlOGLG00000031533, ORGLA08G0040700, ORGLA03G0412400, ORGLA01G0185100, ORGLA04G0159700, EPlOGLG00000011360, ORGLA10G0124400, ORGLA01G0359500, ORGLA11G0019100, ORGLA07G0132600,
EPlOGLG00000031371, ORGLA05G0015600, ORGLA08G0156600, ORGLA06G0228100, ORGLA04G0176600, ORGLA03G0081800, EPlOGLG00000022281, ORGLA12G0146500, ORGLA05G0027500, ORGLA06G0231800, EPlOGLG00000025640, ORGLA08G0153300, ORGLA11G0140700, ORGLA01G0252500, ORGLA02G0196400, ORGLA03G0302400, EPlOGLG00000033916, ORGLA01G0391700, ORGLA09G0127600, EPlOGLG00000009036, ORGLA02G0263200, ORGLA03G0340800, ORGLA11G0035800, ORGLA05G0202800, ORGLA06G0186200,
ORGLA03G0167500, ORGLA06G0054300, ORGLA05G0023300, ORGLA10G0090600, ORGLA05G0161800, ORGLA03G0307000, ORGLA02G0241500, ORGLA06G0190100, ORGLA08G0165500, EPlOGLG00000019235, ORGLA01G0303500, ORGLA10G0098800, EPlOGLG00000031905, EPlOGLG00000016699, ORGLA05G0007500, ORGLA05G0220700, ORGLA10G0042600, ORGLA08G0158400, ORGLA07G0088400, ORGLA07G0124900, ORGLA01G0328900, ORGLA02G0200900, ORGLA03G0028300, EPlOGLG00000000388, EPlOGLG00000031836,
EPlOGLG00000002667, ORGLA05G0017900, ORGLA03G0102700, ORGLA01G0094100, ORGLA12G0158800, ORGLA08G0193900, ORGLA07G0263000, ORGLA08G0007200, EPlOGLG00000029836, ORGLA03G0133100, ORGLA08G0032000, ORGLA11G0115300, ORGLA10G0059200, EPlOGLG00000030445, ORGLA10G0110400, ORGLA06G0037000, ORGLA03G0169900, ORGLA04G0139300, ORGLA10G0065300, ORGLA09G0168600, ORGLA05G0035900, EPlOGLG00000003994, ORGLA04G0047100, ORGLA03G0197700, ORGLA02G0289600,
EPlOGLG00000035463, ORGLA12G0130000, ORGLA11G0130300, ORGLA01G0221300, ORGLA04G0122500, ORGLA06G0181200, ORGLA03G0333600, EPlOGLG00000035651, ORGLA08G0020700, ORGLA09G0167100, ORGLA01G0176800, ORGLA12G0090000, EPlOGLG00000035960, ORGLA02G0243400, ORGLA06G0235500, ORGLA04G0206900, ORGLA01G0206300, ORGLA04G0104400, ORGLA10G0039200, ORGLA03G0351800, EPlOGLG00000025273, ORGLA04G0212400, ORGLA07G0248600, ORGLA01G0296700, EPlOGLG00000037280,
ORGLA03G0102300, ORGLA02G0222400, ORGLA09G0044200, ORGLA06G0011700, EPlOGLG00000005893, ORGLA05G0039500, ORGLA04G0223600, EPlOGLG00000001216, ORGLA01G0325100, ORGLA02G0128200, ORGLA06G0276800, ORGLA01G0133500, ORGLA10G0084300, ORGLA02G0100100, EPlOGLG00000031818, ORGLA04G0005300, ORGLA03G0163100, ORGLA04G0055900, ORGLA12G0164300, EPlOGLG00000010263, ORGLA12G0085800, ORGLA06G0027500, ORGLA08G0183800, EPlOGLG00000003170, ORGLA01G0258600,
ORGLA04G0022300, ORGLA02G0300400, ORGLA03G0306400, ORGLA06G0232900, ORGLA02G0226400, ORGLA08G0133600, ORGLA09G0009200, ORGLA04G0028100, ORGLA09G0070400, ORGLA02G0306200, ORGLA01G0351700, ORGLA02G0321400, EPlOGLG00000033377, ORGLA08G0086300, ORGLA12G0016600, ORGLA02G0094600, ORGLA03G0171400, ORGLA04G0156800, ORGLA01G0093100, EPlOGLG00000020333, ORGLA02G0187100, EPlOGLG00000035826, ORGLA01G0096500, ORGLA12G0148000, ORGLA08G0146200,
ORGLA04G0005200, ORGLA06G0018600, EPlOGLG00000016964, ORGLA07G0093100, EPlOGLG00000001490, ORGLA11G0096700, EPlOGLG00000029999, EPlOGLG00000040795, ORGLA02G0052400, ORGLA07G0052400, ORGLA04G0219000, ORGLA10G0141600, ORGLA03G0146000, ORGLA07G0234800, ORGLA09G0084900, EPlOGLG00000028652, EPlOGLG00000005072, ORGLA01G0143000, ORGLA06G0225000, ORGLA05G0079900, ORGLA02G0328600, ORGLA01G0081500, ORGLA04G0260500, EPlOGLG00000032476, ORGLA09G0152900,
ORGLA05G0181200
